AGORA2 Shigella sonnei 3226 85: Phenylalanine metabolism
Organism: Shigella sonnei 3226 85
22 reactions and 25 genes.

- 3-hydroxycinnamic acid + H+ + NADH + O2 => 2,3-dihydroxicinnamic acid + H2O + NAD+ in the cytosol. 3-hydroxycinnamate hydroxylase (EC 1.14.13.-), encoded by Shigella_sonnei_3226_85__.RAST.CDS.761. MetaNetX MNXR156.
- 3-(3-hydroxy-phenyl)propionate + H+ + NADH + O2 => 3-(2,3-Dihydroxyphenyl)propanoate + H2O + NAD+ in the cytosol. 3-(3-hydroxy-phenyl)propionate hydroxylase (EC 1.14.13.-), encoded by Shigella_sonnei_3226_85__.RAST.CDS.761. MetaNetX MNXR162.
- trans-Cinnamate + H+ + NADH + O2 => cis-3-(3-carboxyethenyl)-3,5-cyclohexadiene-1,2-diol + NAD+ in the cytosol. Cinnamate dioxygenase (EC 1.14.12.19, 1.14.12.-), encoded by Shigella_sonnei_3226_85__.RAST.CDS.3553 or Shigella_sonnei_3226_85__.RAST.CDS.3554. MetaNetX MNXR1169.
- cis-3-(3-carboxyethenyl)-3,5-cyclohexadiene-1,2-diol + NAD+ => 2,3-dihydroxicinnamic acid + H+ + NADH in the cytosol. 2,3-dihydroxycinnamate dehydrogenase (EC 1.3.1.87), encoded by Shigella_sonnei_3226_85__.RAST.CDS.3556. MetaNetX MNXR1546.
- D-Erythrose 4-phosphate + H2O + Phosphoenolpyruvate => 2-Dehydro-3-deoxy-D-arabino-heptonate 7-phosphate + phosphate in the cytosol. 3-deoxy-D-arabino-heptulosonate 7-phosphate synthetase (EC 4.1.2.15), encoded by unknown gene and (Shigella_sonnei_3226_85__.RAST.CDS.2132 or Shigella_sonnei_3226_85__.RAST.CDS.2133 or Shigella_sonnei_3226_85__.RAST.CDS.2131 or Shigella_sonnei_3226_85__.RAST.CDS.1214 or Shigella_sonnei_3226_85__.RAST.CDS.3725) and unknown gene. MetaNetX MNXR1486.
- 2-Dehydro-3-deoxy-D-arabino-heptonate 7-phosphate => 3-Dehydroquinate + phosphate in the cytosol. 3-dehydroquinate synthase (EC 4.2.3.4), encoded by Shigella_sonnei_3226_85__.RAST.CDS.4544. MetaNetX MNXR1594.
- 3-Dehydroquinate => 3-Dehydroshikimate + H2O in the cytosol. 3-dehydroquinate dehydratase, irreversible (EC 4.2.1.10), encoded by Shigella_sonnei_3226_85__.RAST.CDS.2153. MetaNetX MNXR55233.
- 3-Dehydroshikimate + H+ + NADPH <=> NADP+ + Shikimate in the cytosol. shikimate dehydrogenase (EC 1.1.1.25), encoded by Shigella_sonnei_3226_85__.RAST.CDS.4440 or Shigella_sonnei_3226_85__.RAST.CDS.2154. MetaNetX MNXR55917.
- ATP + Shikimate => ADP + H+ + Shikimate 5-phosphate in the cytosol. shikimate kinase (EC 2.7.1.71), encoded by Shigella_sonnei_3226_85__.RAST.CDS.4545 or Shigella_sonnei_3226_85__.RAST.CDS.773. MetaNetX MNXR4842.
- Phosphoenolpyruvate + Shikimate 5-phosphate <=> 5-O-(1-Carboxyvinyl)-3-phosphoshikimate + phosphate in the cytosol. 3-phosphoshikimate 1-carboxyvinyltransferase (EC 2.5.1.19), encoded by Shigella_sonnei_3226_85__.RAST.CDS.1468. MetaNetX MNXR4464.
- 5-O-(1-Carboxyvinyl)-3-phosphoshikimate => chorismate + phosphate in the cytosol. chorismate synthase (EC 4.2.3.5), encoded by Shigella_sonnei_3226_85__.RAST.CDS.3223. MetaNetX MNXR1160.
- chorismate => Prephenate in the cytosol. chorismate mutase (EC 5.4.99.5), no gene assigned. MetaNetX MNXR1159.
- L-Arogenate + Oxaloacetate <=> L-aspartate + Prephenate in the cytosol. L-arogenate:2-oxoglutarate aminotransferase (EC 2.6.1.57), encoded by Shigella_sonnei_3226_85__.RAST.CDS.5275. MetaNetX MNXR8691.
- H+ + Prephenate => CO2 + H2O + keto-phenylpyruvate in the cytosol. prephenate dehydratase (EC 4.2.1.51), encoded by Shigella_sonnei_3226_85__.RAST.CDS.3727. MetaNetX MNXR4404.
- 2-Oxoglutarate + L-phenylalanine <=> L-glutamate + keto-phenylpyruvate in the cytosol. Phenylalanine Transaminase (EC 2.6.1.1, 2.6.1.42, 2.6.1.5, 2.6.1.57, 2.6.1.58, 2.6.1.9), encoded by Shigella_sonnei_3226_85__.RAST.CDS.5275 or (unknown gene and Shigella_sonnei_3226_85__.RAST.CDS.2900). Rhea 25155; KEGG R00694; MetaNetX MNXR102631.
- H2O + 2-Hydroxy-6-oxonona-2,4-diene-1,9-dioate => H+ + 2-Oxopent-4-enoate + Succinate in the cytosol. 2-hydroxy-6-ketonona-2,4-dienedioic acid hydrolase (EC 3.7.1.-), encoded by Shigella_sonnei_3226_85__.RAST.CDS.763. MetaNetX MNXR71753.
- H2O + 2-Oxopent-4-enoate => 4-Hydroxy-2-oxopentanoate in the cytosol. 2-oxopent-4-enoate hydratase (EC 4.2.1.80), encoded by Shigella_sonnei_3226_85__.RAST.CDS.764. MetaNetX MNXR69594.
- 4-Hydroxy-2-oxopentanoate => Acetaldehyde + Pyruvate in the cytosol. 4-hydroxy-2-oxopentanoate aldolase (EC 4.1.3.39), encoded by Shigella_sonnei_3226_85__.RAST.CDS.766. MetaNetX MNXR2997.
- H2O + 2-hydroxy-6-ketononatrienedioate => Fumarate + H+ + 2-Oxopent-4-enoate in the cytosol. 2-hydroxy-6-ketononotrienedioate hydrolase (EC 3.7.1.14), encoded by Shigella_sonnei_3226_85__.RAST.CDS.763. MetaNetX MNXR79300.
- H+ + Melilotate + NADH + O2 => 3-(2,3-Dihydroxyphenyl)propanoate + H2O + NAD+ in the cytosol. Melilotate 3-monooxygenase (EC 1.14.13.4), encoded by Shigella_sonnei_3226_85__.RAST.CDS.761. MetaNetX MNXR7422.
- H+ + NADH + O2 + Phenylpropanoate => cis-3-(3-carboxyethyl)-3,5-cyclohexadiene-1,2-diol + NAD+ in the cytosol. Phenylpropanoate Dioxygenase (EC 1.14.12.19), encoded by Shigella_sonnei_3226_85__.RAST.CDS.3553 or Shigella_sonnei_3226_85__.RAST.CDS.3554 or (Shigella_sonnei_3226_85__.RAST.CDS.3555 and Shigella_sonnei_3226_85__.RAST.CDS.3557). MetaNetX MNXR4410.
- cis-3-(3-carboxyethyl)-3,5-cyclohexadiene-1,2-diol + NAD+ => 3-(2,3-Dihydroxyphenyl)propanoate + H+ + NADH in the cytosol. 2,3-dihydroxyphenylpropionate dehydrogenase (EC 1.3.1.87), encoded by Shigella_sonnei_3226_85__.RAST.CDS.3556. MetaNetX MNXR1582.